Dopamine biosynthesis in Caloenas nicobarica

Class: Catecholamine biosynthesis. Proteins placed by automatic annotation (unreviewed entries).

Other members. Genes: Th_1 (CALNIC_R10006, A0A7K6SR66)
